MapMan bin: Carbohydrate metabolism > sucrose metabolism > biosynthesis > cytosolic phosphoglucose isomerase
Species: Micromonas commoda
Database: MapMan bin assignment (PLAZA 5.0)
Identifier: 3.1.2.4
Parent bin: Carbohydrate metabolism > sucrose metabolism > biosynthesis

Genes assigned to this bin (1):
- MCO02G104
